Protein biosynthesis > translation initiation > Pre-Initiation Complex (PIC) module > eIF2 Met-tRNA binding factor activity
Solanum lycopersicum, MapMan bin assignment (MapMan store resource 539)

Identifier: 17.3.1.2
Parent bin: Protein biosynthesis > translation initiation > Pre-Initiation Complex (PIC) module
Child terms with annotated genes: Protein biosynthesis > translation initiation > Pre-Initiation Complex (PIC) module > eIF2 Met-tRNA binding factor activity > eIF2 Met-tRNA binding factor complex (8); Protein biosynthesis > translation initiation > Pre-Initiation Complex (PIC) module > eIF2 Met-tRNA binding factor activity > activating factor (eIF5)  of eIF2-GTP hydrolysis (4); Protein biosynthesis > translation initiation > Pre-Initiation Complex (PIC) module > eIF2 Met-tRNA binding factor activity > regulatory factor (eIF5C) (1); Protein biosynthesis > translation initiation > Pre-Initiation Complex (PIC) module > eIF2 Met-tRNA binding factor activity > eIF2B GDP recycling complex (7)

Protein biosynthesis > translation initiation > Pre-Initiation Complex (PIC) module > eIF2 Met-tRNA binding factor activity > eIF2 Met-tRNA binding factor complex (8):
LOC101244374 Solyc11g044960 ABCF4 LOC101262400 Solyc04g050510 LOC101257451 LOC101256915 Solyc06g082580

Protein biosynthesis > translation initiation > Pre-Initiation Complex (PIC) module > eIF2 Met-tRNA binding factor activity > activating factor (eIF5)  of eIF2-GTP hydrolysis (4):
- LOC101262469 (eukaryotic translation initiation factor 5)
- LOC101262974 (eukaryotic translation initiation factor 5)
- Solyc03g034430
- Solyc03g034440

Protein biosynthesis > translation initiation > Pre-Initiation Complex (PIC) module > eIF2 Met-tRNA binding factor activity > regulatory factor (eIF5C) (1):
- LOC101260819 (uncharacterized LOC101260819)

Protein biosynthesis > translation initiation > Pre-Initiation Complex (PIC) module > eIF2 Met-tRNA binding factor activity > eIF2B GDP recycling complex (7):
- LOC101265995 (uncharacterized LOC101265995)
- LOC101261101 (uncharacterized LOC101261101)
- LOC101251037 (uncharacterized LOC101251037)
- LOC101266888 (uncharacterized LOC101266888)
- LOC101263957 (translation initiation factor eIF2B subunit delta)
- LOC101261788 (uncharacterized LOC101261788)
- LOC101258004 (uncharacterized LOC101258004)
